Ribosome 50S subunit in Demequina sediminis NBRC 112286

Genome GCF_030296675.1 (Actinomycetota); 33 of 33 orthologous groups present.

- RplA, Ribosomal protein L1 (COG0081): QUE44_RS12610 (WP_286214953.1, 232 aa)
- RplB, Ribosomal protein L2 (COG0090): QUE44_RS12690 (WP_286214970.1, 279 aa)
- RplC, Ribosomal protein L3 (COG0087): QUE44_RS12675 (WP_286214965.1, 220 aa)
- RplD, Ribosomal protein L4 (COG0088): QUE44_RS12680 (WP_286214967.1, 215 aa)
- RplE, Ribosomal protein L5 (COG0094): QUE44_RS12735 (WP_286214990.1, 186 aa)
- RplF, Ribosomal protein L6P/L9E (COG0097): QUE44_RS12750 (WP_286214995.1, 178 aa)
- RplI, Ribosomal protein L9 (COG0359): QUE44_RS10775 (WP_286214527.1, 148 aa)
- RplJ, Ribosomal protein L10 (COG0244): QUE44_RS12615 (WP_286214954.1, 173 aa)
- RplK, Ribosomal protein L11 (COG0080): QUE44_RS12605 (WP_286214952.1, 143 aa)
- RplL, Ribosomal protein L7/L12 (COG0222): QUE44_RS12620 (WP_286214955.1, 127 aa)
- RplM, Ribosomal protein L13 (COG0102): QUE44_RS12840 (WP_286215022.1, 147 aa)
- RplN, Ribosomal protein L14 (COG0093): QUE44_RS12725 (WP_062293953.1, 123 aa)
- RplO, Ribosomal protein L15 (COG0200): QUE44_RS12770 (WP_286214999.1, 233 aa)
- RplP, Ribosomal protein L16/L10AE (COG0197): QUE44_RS12710 (WP_286214975.1, 139 aa)
- RplQ, Ribosomal protein L17 (COG0203): QUE44_RS12830 (WP_286215020.1, 180 aa)
- RplR, Ribosomal protein L18 (COG0256): QUE44_RS12755 (WP_286214997.1, 123 aa)
- RplS, Ribosomal protein L19 (COG0335): QUE44_RS05980 (WP_286216431.1, 115 aa)
- RplT, Ribosomal protein L20 (COG0292): QUE44_RS05320 (WP_286216287.1, 126 aa)
- RplU, Ribosomal protein L21 (COG0261): QUE44_RS01635 (WP_286215516.1, 102 aa)
- RplV, Ribosomal protein L22 (COG0091): QUE44_RS12700 (WP_286214974.1, 119 aa)
- RplW, Ribosomal protein L23 (COG0089): QUE44_RS12685 (WP_286214968.1, 101 aa)
- RplX, Ribosomal protein L24 (COG0198): QUE44_RS12730 (WP_286214988.1, 112 aa)
- RplY, Ribosomal protein L25 (general stress protein Ctc) (COG1825): QUE44_RS08105 (WP_286214015.1, 195 aa)
- RpmA, Ribosomal protein L27 (COG0211): QUE44_RS01640 (WP_286215517.1, 83 aa)
- RpmB, Ribosomal protein L28 (COG0227): QUE44_RS01545 (WP_042216526.1, 63 aa)
- RpmC, Ribosomal protein L29 (COG0255): QUE44_RS12715 (WP_062463021.1, 79 aa)
- RpmD, Ribosomal protein L30/L7E (COG1841): QUE44_RS12765 (WP_062293932.1, 60 aa)
- RpmE, Ribosomal protein L31 (COG0254): QUE44_RS00430 (WP_286215288.1, 68 aa)
- RpmF, Ribosomal protein L32 (COG0333): QUE44_RS01585 (WP_286215503.1, 64 aa)
- RpmG, Ribosomal protein L33 (COG0267): QUE44_RS12495 (WP_042213233.1, 54 aa)
- RpmH, Ribosomal protein L34 (COG0230): QUE44_RS10610 (WP_062204973.1, 45 aa)
- RpmI, Ribosomal protein L35 (COG0291): QUE44_RS05325 (WP_062384610.1, 64 aa)
- RpmJ, Ribosomal protein L36 (COG0257): QUE44_RS12810 (WP_062069916.1, 37 aa)
